Organism: Camphora micrantha. Proteins placed by automatic annotation (unreviewed entries).

Sub-pathway: L-histidine from 5-phospho-alpha-D-ribose 1-diphosphate
Step 1 of 9: ATP phosphoribosyltransferase (EC 2.4.2.17). Genes: CKAN_01677100 (A0A3S3MWX5)
  1-(5-phospho-beta-D-ribosyl)-ATP + diphosphate = 5-phospho-alpha-D-ribose 1-diphosphate + ATP [RHEA:18473]
Step 3 of 9: phosphoribosyl-AMP cyclohydrolase (EC 3.5.4.19). Genes: CKAN_01388900 (A0A3S3MYT9), CKAN_00759600 (A0A443NKH9)
  1-(5-phospho-beta-D-ribosyl)-5'-AMP + H2O = 1-(5-phospho-beta-D-ribosyl)-5-[(5-phospho-beta-D-ribosylamino)methylideneamino]imidazole-4-carboxamide [RHEA:20049]
Step 3 of 9: phosphoribosyl-AMP cyclohydrolase (EC 3.5.4.19); phosphoribosyl-ATP diphosphatase (EC 3.6.1.31). Genes: CKAN_00759500 (A0A443NKM3)
  1-(5-phospho-beta-D-ribosyl)-5'-AMP + H2O = 1-(5-phospho-beta-D-ribosyl)-5-[(5-phospho-beta-D-ribosylamino)methylideneamino]imidazole-4-carboxamide [RHEA:20049]
  1-(5-phospho-beta-D-ribosyl)-ATP + H2O = 1-(5-phospho-beta-D-ribosyl)-5'-AMP + diphosphate + H(+) [RHEA:22828]
Step 5 of 9: imidazole glycerol-phosphate synthase (EC 4.3.2.10); glutaminase (EC 3.5.1.2). Genes: CKAN_02703200 (A0A443Q3M2)
  5-[(5-phospho-1-deoxy-D-ribulos-1-ylimino)methylamino]-1-(5-phospho-beta-D-ribosyl)imidazole-4-carboxamide + L-glutamine = D-erythro-1-(imidazol-4-yl)glycerol 3-phosphate + 5-amino-1-(5-phospho-beta-D-ribosyl)imidazole-4-carboxamide + L-glutamate + H(+) [RHEA:24793]
  L-glutamine + H2O = L-glutamate + NH4(+) [RHEA:15889]
Step 6 of 9: imidazoleglycerol-phosphate dehydratase (EC 4.2.1.19). Genes: CKAN_01425400 (A0A3S3MSM6)
  D-erythro-1-(imidazol-4-yl)glycerol 3-phosphate = 3-(imidazol-4-yl)-2-oxopropyl phosphate + H2O [RHEA:11040]
Step 8 of 9: histidinol-phosphatase (EC 3.1.3.15). Genes: CKAN_00067200 (A0A3S3M9L8)
  L-histidinol phosphate + H2O = L-histidinol + phosphate [RHEA:14465]
Step 9 of 9: histidinol dehydrogenase (EC 1.1.1.23). Genes: CKAN_01776200 (A0A3S3MS59)
  L-histidinol + 2 NAD(+) + H2O = L-histidine + 2 NADH + 3 H(+) [RHEA:20641]

Pathway: L-histidine biosynthesis (amino-acid biosynthesis) in Camphora micrantha.
